MapMan bin: Amino acid metabolism > biosynthesis > glutamate family > glutamate-derived amino acids > proline
Species: Populus trichocarpa
Database: MapMan bin assignment (PLAZA 5.0)
Identifier: 4.1.1.1.4
Parent bin: Amino acid metabolism > biosynthesis > glutamate family > glutamate-derived amino acids
Child terms with annotated genes: Amino acid metabolism > biosynthesis > glutamate family > glutamate-derived amino acids > proline > main pathway (3); Amino acid metabolism > biosynthesis > glutamate family > glutamate-derived amino acids > proline > alternative pathway (1)

Amino acid metabolism > biosynthesis > glutamate family > glutamate-derived amino acids > proline > main pathway (3):
- LOC18101402 (delta-1-pyrroline-5-carboxylate synthase)
- LOC7473575 (pyrroline-5-carboxylate reductase)
- LOC7490371 (delta-1-pyrroline-5-carboxylate synthase)

Amino acid metabolism > biosynthesis > glutamate family > glutamate-derived amino acids > proline > alternative pathway (1):
- LOC7495310 (ornithine aminotransferase, mitochondrial)
